Pathway: Pyrimidine metabolism - Asticcacaulis excentricus
KEGG pathway aex00240
Organism: Asticcacaulis excentricus (Prokaryotes > Bacteria > Alphaproteobacteria > Asticcacaulis)
The steps and any description are KEGG's general ones. This genome's genes are matched to them by orthology.
Class: Metabolism > Nucleotide metabolism

Pyrimidine deoxyribonucleotide biosynthesis, UDP => dTTP (module M00938, complete in this genome):
1) UDP => dUDP. dUDP + Thioredoxin disulfide + H2O <=> Thioredoxin + UDP (R02018, EC 1.17.4.1). Catalysed by ribonucleoside-diphosphate reductase alpha chain: Astex_0287, Astex_3012; ribonucleoside-diphosphate reductase beta chain: Astex_0434.
2) dUDP <=> dUTP. ATP + dUDP <=> ADP + dUTP (R02331, EC 2.7.4.6). Catalysed by nucleoside-diphosphate kinase: Astex_3023.
3) dUTP => dUMP. dUTP + H2O <=> dUMP + Diphosphate (R02100, EC 3.6.1.23). Catalysed by dUTP diphosphatase: Astex_0060.
4) dUMP => dTMP. dUMP + 5,10-Methylenetetrahydrofolate <=> Dihydrofolate + dTMP (R02101, EC 2.1.1.45). Catalysed by thymidylate synthase: Astex_1732.
5) dTMP => dTDP. ATP + dTMP <=> ADP + dTDP (R02094, EC 2.7.4.9). Catalysed by dTMP kinase: Astex_2877.
6) dTDP <=> dTTP. ATP + dTDP <=> ADP + dTTP (R02093, EC 2.7.4.6). Catalysed by nucleoside-diphosphate kinase: Astex_3023.

Pyrimidine ribonucleotide biosynthesis, UMP => UDP/UTP,CDP/CTP (module M00052, complete in this genome):
1) UMP <=> UDP. ATP + UMP <=> ADP + UDP (R00158, EC 2.7.4.22). Catalysed by uridylate kinase: Astex_2845.
2) UDP <=> UTP. ATP + UDP <=> ADP + UTP (R00156, EC 2.7.4.6). Catalysed by nucleoside-diphosphate kinase: Astex_3023.
3) UTP => CTP. ATP + UTP + Ammonia <=> ADP + Orthophosphate + CTP (R00571, EC 6.3.4.2). Catalysed by CTP synthase: Astex_2895. Alternatively: ATP + UTP + L-Glutamine + H2O <=> ADP + Orthophosphate + CTP + L-Glutamate (R00573, EC 6.3.4.2). Catalysed by CTP synthase: Astex_2895.
4) CTP <=> CDP. ATP + CDP <=> ADP + CTP (R00570, EC 2.7.4.6). Catalysed by nucleoside-diphosphate kinase: Astex_3023.

Deoxyribonucleotide biosynthesis, ADP/GDP/CDP/UDP => dATP/dGTP/dCTP/dUTP (module M00053, complete in this genome):
1) ADP => dADP. dADP + Thioredoxin disulfide + H2O <=> Thioredoxin + ADP (R02017, EC 1.17.4.1). Catalysed by ribonucleoside-diphosphate reductase alpha chain: Astex_0287, Astex_3012; ribonucleoside-diphosphate reductase beta chain: Astex_0434.
2) dADP => dATP. ATP + dADP <=> ADP + dATP (R01137, EC 2.7.4.6). Catalysed by nucleoside-diphosphate kinase: Astex_3023.
3) New starting compound: GDP => dGDP. dGDP + Thioredoxin disulfide + H2O <=> GDP + Thioredoxin (R02019, EC 1.17.4.1). Catalysed by ribonucleoside-diphosphate reductase alpha chain: Astex_0287, Astex_3012; ribonucleoside-diphosphate reductase beta chain: Astex_0434.
4) dGDP => dGTP. ATP + dGDP <=> ADP + dGTP (R01857, EC 2.7.4.6). Catalysed by nucleoside-diphosphate kinase: Astex_3023.
5) New starting compound: CDP => dCDP. dCDP + Thioredoxin disulfide + H2O <=> Thioredoxin + CDP (R02024, EC 1.17.4.1). Catalysed by ribonucleoside-diphosphate reductase alpha chain: Astex_0287, Astex_3012; ribonucleoside-diphosphate reductase beta chain: Astex_0434.
6) dCDP <=> dCTP. ATP + dCDP <=> ADP + dCTP (R02326, EC 2.7.4.6). Catalysed by nucleoside-diphosphate kinase: Astex_3023.
7) New starting compound: UDP => dUDP. Reaction R02018 (Astex_0287, Astex_3012, Astex_0434), as in step 1 of module M00938.
8) dUDP <=> dUTP. Reaction R02331 (Astex_3023), as in step 2 of module M00938.

De novo pyrimidine biosynthesis, glutamine (+ PRPP) => UMP (module M00051, partly present):
1) L-Glutamine => Carbamoyl phosphate. 2 ATP + L-Glutamine + HCO3- + H2O <=> 2 ADP + Orthophosphate + L-Glutamate + Carbamoyl phosphate (R00575, EC 6.3.5.5). Catalysed by carbamoyl-phosphate synthase large subunit: Astex_1921; carbamoyl-phosphate synthase small subunit: Astex_1920.
2) Carbamoyl phosphate => N-Carbamoyl-L-aspartate. Carbamoyl phosphate + L-Aspartate <=> Orthophosphate + N-Carbamoyl-L-aspartate (R01397, EC 2.1.3.2). Catalysed by aspartate carbamoyltransferase catalytic subunit: Astex_3189.
3) N-Carbamoyl-L-aspartate <=> (S)-Dihydroorotate. (S)-Dihydroorotate + H2O <=> N-Carbamoyl-L-aspartate (R01993, EC 3.5.2.3). Catalysed by dihydroorotase: Astex_1132, Astex_3191.
4) (S)-Dihydroorotate <=> Orotate. (S)-Dihydroorotate + Quinone <=> Orotate + Hydroquinone (R01868, EC 1.3.5.2). Catalysed by dihydroorotate dehydrogenase: Astex_0847.
5) Orotate + 5-Phospho-alpha-D-ribose 1-diphosphate <=> Orotidine 5'-phosphate. Orotidine 5'-phosphate + Diphosphate <=> Orotate + 5-Phospho-alpha-D-ribose 1-diphosphate (R01870, EC 2.4.2.10). Catalysed by orotate phosphoribosyltransferase: Astex_2965.
6) Orotidine 5'-phosphate => UMP. Orotidine 5'-phosphate <=> UMP + CO2 (R00965, EC 4.1.1.23). Catalysed by orotidine-5'-phosphate decarboxylase: Astex_0013.

Further reactions:
- 3-Oxopropanoate => 3-Hydroxypropanoate. 3-Hydroxypropanoate + NADP+ <=> 3-Oxopropanoate + NADPH + H+ (R09289, EC 1.1.1.-). Catalysed by 3-hydroxy acid dehydrogenase / malonic semialdehyde reductase: Astex_3684.
- UMP => Uridine. UMP + H2O <=> Uridine + Orthophosphate (R00963, EC 3.1.3.5). Catalysed by 5'/3'-nucleotidase: Astex_1268.
- dUMP => dUDP. ATP + dUMP <=> ADP + dUDP (R02098, EC 2.7.4.9). Catalysed by dTMP kinase: Astex_2877.
- dUMP => Deoxyuridine. dUMP + H2O <=> Deoxyuridine + Orthophosphate (R02102, EC 3.1.3.5, 3.1.3.89). Catalysed by 5'/3'-nucleotidase: Astex_1268; 5'-nucleotidase: Astex_3114.
- Deoxyuridine => dUMP. ATP + Deoxyuridine <=> ADP + dUMP (R02099, EC 2.7.1.21). Catalysed by thymidine kinase: Astex_2296.
- dTMP => Thymidine. dTMP + H2O <=> Thymidine + Orthophosphate (R01569, EC 3.1.3.5, 3.1.3.89). Catalysed by 5'/3'-nucleotidase: Astex_1268; 5'-nucleotidase: Astex_3114.
- Thymidine => dTMP. ATP + Thymidine <=> ADP + dTMP (R01567, EC 2.7.1.21). Catalysed by thymidine kinase: Astex_2296.
- dTTP => dTMP. dTTP + H2O <=> dTMP + Diphosphate (R11323, EC 3.6.1.9, 3.6.1.-). Catalysed by nucleoside triphosphate diphosphatase: Astex_2903; nucleoside triphosphate pyrophosphatase: Astex_0149, Astex_1194.
- UTP => UMP. UTP + H2O <=> UMP + Diphosphate (R00662, EC 3.6.1.9, 3.6.1.-). Catalysed by nucleoside triphosphate diphosphatase: Astex_2903; nucleoside triphosphate pyrophosphatase: Astex_0149, Astex_1194.
- CTP => CMP. CTP + H2O <=> CMP + Diphosphate (R00515, EC 3.6.1.9, 3.6.1.-). Catalysed by nucleoside triphosphate diphosphatase: Astex_2903; nucleoside triphosphate pyrophosphatase: Astex_0149, Astex_1194.
- CMP => Cytidine. CMP + H2O <=> Cytidine + Orthophosphate (R00511, EC 3.1.3.5). Catalysed by 5'/3'-nucleotidase: Astex_1268.
- CMP <=> CDP. ATP + CMP <=> ADP + CDP (R00512, EC 2.7.4.25). Catalysed by CMP/dCMP kinase: Astex_2366.
- dCMP => Deoxycytidine. dCMP + H2O <=> Deoxycytidine + Orthophosphate (R01664, EC 3.1.3.5, 3.1.3.89). Catalysed by 5'/3'-nucleotidase: Astex_1268; 5'-nucleotidase: Astex_3114.
- dCMP <=> dCDP. ATP + dCMP <=> ADP + dCDP (R01665, EC 2.7.4.25). Catalysed by CMP/dCMP kinase: Astex_2366.
- 2'-Deoxy-5-hydroxymethylcytidine-5'-diphosphate => 2'-Deoxy-5-hydroxymethylcytidine-5'-triphosphate. 2'-Deoxy-5-hydroxymethylcytidine-5'-diphosphate + ATP <=> 2'-Deoxy-5-hydroxymethylcytidine-5'-triphosphate + ADP (R00139, EC 2.7.4.6). Catalysed by nucleoside-diphosphate kinase: Astex_3023.
- Deoxycytidine => Deoxyuridine. Deoxycytidine + H2O <=> Deoxyuridine + Ammonia (R02485, EC 3.5.4.5). Catalysed by cytidine deaminase: Astex_1897.
- dCTP => dUTP. dCTP + H2O <=> dUTP + Ammonia (R02325, EC 3.5.4.13). Catalysed by dCTP deaminase: Astex_0511.
- Cytidine => Uridine. Cytidine + H2O <=> Uridine + Ammonia (R01878, EC 3.5.4.5). Catalysed by cytidine deaminase: Astex_1897.
- 2',3'-Cyclic UMP => 3'-UMP. 2',3'-Cyclic UMP + H2O <=> 3'-UMP (R03538, EC 3.1.4.16). Catalysed by 2',3'-cyclic-nucleotide 2'-phosphodiesterase: Astex_1637.
- 3'-UMP => Uridine. 3'-UMP + H2O <=> Uridine + Orthophosphate (R01877, EC 3.1.3.6). Catalysed by 5'/3'-nucleotidase: Astex_1268.
- 2',3'-Cyclic CMP => 3'-CMP. 2',3'-Cyclic CMP + H2O <=> 3'-CMP (R03929, EC 3.1.4.16). Catalysed by 2',3'-cyclic-nucleotide 2'-phosphodiesterase: Astex_1637.
- 3'-CMP => Cytidine. 3'-CMP + H2O <=> Cytidine + Orthophosphate (R02370, EC 3.1.3.6). Catalysed by 5'/3'-nucleotidase: Astex_1268.

Compounds on the reference map, across all species:
UDP; DNA; RNA; CMP; CTP; L-Glutamine; UTP; Urea; beta-Alanine; UMP; Uracil; CDP; 5-Phospho-alpha-D-ribose 1-diphosphate; Carbamoyl phosphate; Thymine; Thymidine; 3-Oxopropanoate; dCMP; Orotate; Uridine; (S)-Dihydroorotate; dTDP; dTMP; dUMP; Cytosine; Malonate; 5,6-Dihydrouracil; N-Carbamoyl-L-aspartate; dCTP; dTTP; dUTP; Cytidine; Deoxyuridine; 2-Deoxy-D-ribose 1-phosphate; dCDP; Barbiturate; Deoxycytidine; 3',5'-Cyclic CMP; 3-Hydroxypropanoate; Orotidine 5'-phosphate; Pseudouridine 5'-phosphate; (R)-3-Amino-2-methylpropanoate; dUDP; 3'-UMP; Carbamate; Pseudouridine; Methylmalonate; 2',3'-Cyclic CMP; 2',3'-Cyclic UMP; 5-Methylcytosine; 3-Ureidopropionate; 5-Hydroxymethyldeoxycytidylate; 5-Methylbarbiturate; 3'-CMP; P1,P4-Bis(5'-uridyl) tetraphosphate; 2'-Deoxy-5-hydroxymethylcytidine-5'-diphosphate; 2'-Deoxy-5-hydroxymethylcytidine-5'-triphosphate; 3-Oxo-3-ureidopropanoate; (Z)-3-Ureidoacrylate peracid; (Z)-3-Peroxyaminoacrylate; Aminoacrylate; Ureidoacrylate; 3-Oxo-3-ureidoisobutyrate; (R)-5,6-Dihydrothymine; (R)-3-Ureidoisobutyrate; 3',5'-Cyclic UMP

Modules complete in this genome:
- Pyrimidine ribonucleotide biosynthesis, UMP => UDP/UTP,CDP/CTP (M00052)
- Deoxyribonucleotide biosynthesis, ADP/GDP/CDP/UDP => dATP/dGTP/dCTP/dUTP (M00053)
- Pyrimidine deoxyribonucleotide biosynthesis, UDP => dTTP (M00938)

Related pathways:
- Pentose phosphate pathway; Arginine biosynthesis; Alanine, aspartate and glutamate metabolism; Valine, leucine and isoleucine degradation; beta-Alanine metabolism
